Organism: Alistipes indistinctus YIT 12060. Proteins placed by automatic annotation (unreviewed entries).

Sub-pathway: dimethylallyl diphosphate from (2E)-4-hydroxy-3-methylbutenyl diphosphate
Step 1 of 1: 4-hydroxy-3-methylbut-2-enyl diphosphate reductase (EC 1.17.7.4). Genes: ispH (HMPREF9450_01030, G5H7I7)
  isopentenyl diphosphate + 2 oxidized [2Fe-2S]-[ferredoxin] + H2O = (2E)-4-hydroxy-3-methylbut-2-enyl diphosphate + 2 reduced [2Fe-2S]-[ferredoxin] + 2 H(+) [RHEA:24488]
  dimethylallyl diphosphate + 2 oxidized [2Fe-2S]-[ferredoxin] + H2O = (2E)-4-hydroxy-3-methylbut-2-enyl diphosphate + 2 reduced [2Fe-2S]-[ferredoxin] + 2 H(+) [RHEA:24825]

Pathway: dimethylallyl diphosphate biosynthesis (isoprenoid biosynthesis) in Alistipes indistinctus YIT 12060.
